Pathway: Teichoic acid biosynthesis - Leminorella grimontii
KEGG pathway lgb00552
Organism: Leminorella grimontii (Prokaryotes > Bacteria > Enterobacteria > Leminorella)
Derived from the reference map by orthology, which does not show that the pathway is active here.
Only part of this genome's gene assignments is listed here.
Class: Metabolism > Glycan biosynthesis and metabolism

[Reactions]
* di-trans,poly-cis-Undecaprenyl diphosphate => di-trans,poly-cis-Undecaprenyl phosphate. di-trans,poly-cis-Undecaprenyl diphosphate + H2O <=> di-trans,poly-cis-Undecaprenyl phosphate + Orthophosphate (R05627, EC 3.6.1.27). Catalysed by undecaprenyl-diphosphatase: bacA (V8L73_14685).
* UDP-N-acetyl-D-glucosamine + di-trans,poly-cis-Undecaprenyl phosphate => N-Acetyl-alpha-D-glucosaminyl-diphospho-ditrans,octacis-undecaprenol. UDP-N-acetyl-D-glucosamine + di-trans,poly-cis-Undecaprenyl phosphate <=> N-Acetyl-alpha-D-glucosaminyl-diphospho-ditrans,octacis-undecaprenol + UMP (R12859, EC 2.7.8.33). Catalysed by UDP-GlcNAc:undecaprenyl-phosphate/decaprenyl-phosphate GlcNAc-1-phosphate transferase: wecA (V8L73_19015).
